RNA biosynthesis > RNA polymerase III-dependent transcription > TFIIIc transcription factor complex > component TFC4/Tau131
Ananas comosus, MapMan bin assignment (PLAZA 5.0)

Identifier: 15.4.4.4
Parent bin: RNA biosynthesis > RNA polymerase III-dependent transcription > TFIIIc transcription factor complex

Genes assigned to this bin (2):
- LOC109711453 (general transcription factor 3C polypeptide 3-like)
- LOC109720421 (general transcription factor 3C polypeptide 3-like)
